Organism: Maritimibacter fusiformis. Proteins placed by automatic annotation (unreviewed entries).

Sub-pathway: isopentenyl diphosphate from 1-deoxy-D-xylulose 5-phosphate
Step 1 of 6: 1-deoxy-D-xylulose-5-phosphate reductoisomerase (EC 1.1.1.267). Genes: dxr (FVF75_07690, A0A5D0RKA4)
  2-C-methyl-D-erythritol 4-phosphate + NADP(+) = 1-deoxy-D-xylulose 5-phosphate + NADPH + H(+) [RHEA:13717]
Step 3 of 6: 4-(cytidine 5'-diphospho)-2-C-methyl-D-erythritol kinase (EC 2.7.1.148). Genes: ispE (FVF75_14170, A0A5D0RFY4)
  4-CDP-2-C-methyl-D-erythritol + ATP = 4-CDP-2-C-methyl-D-erythritol 2-phosphate + ADP + H(+) [RHEA:18437]
Step 4 of 6: 2-C-methyl-D-erythritol 2,4-cyclodiphosphate synthase (EC 4.6.1.12); 2-C-methyl-D-erythritol 4-phosphate cytidylyltransferase (EC 2.7.7.60). Genes: ispDF (FVF75_08000, A0A5D0RM01)
  4-CDP-2-C-methyl-D-erythritol 2-phosphate = 2-C-methyl-D-erythritol 2,4-cyclic diphosphate + CMP [RHEA:23864]
  2-C-methyl-D-erythritol 4-phosphate + CTP + H(+) = 4-CDP-2-C-methyl-D-erythritol + diphosphate [RHEA:13429]
Step 5 of 6: (E)-4-hydroxy-3-methylbut-2-enyl-diphosphate synthase (flavodoxin) (EC 1.17.7.3). Genes: ispG (FVF75_08860, A0A5D0RML8)
  (2E)-4-hydroxy-3-methylbut-2-enyl diphosphate + oxidized [flavodoxin] + H2O + 2 H(+) = 2-C-methyl-D-erythritol 2,4-cyclic diphosphate + reduced [flavodoxin] [RHEA:43604]
Step 6 of 6: 4-hydroxy-3-methylbut-2-enyl diphosphate reductase (EC 1.17.7.4). Genes: ispH (FVF75_14390, A0A5D0RGJ0)
  dimethylallyl diphosphate + 2 oxidized [2Fe-2S]-[ferredoxin] + H2O = (2E)-4-hydroxy-3-methylbut-2-enyl diphosphate + 2 reduced [2Fe-2S]-[ferredoxin] + 2 H(+) [RHEA:24825]
  isopentenyl diphosphate + 2 oxidized [2Fe-2S]-[ferredoxin] + H2O = (2E)-4-hydroxy-3-methylbut-2-enyl diphosphate + 2 reduced [2Fe-2S]-[ferredoxin] + 2 H(+) [RHEA:24488]

Pathway: isopentenyl diphosphate biosynthesis via DXP pathway (isoprenoid biosynthesis) in Maritimibacter fusiformis.
